One subsystem of AGORA2 Haemophilus haemolyticus HK386, a genome-scale metabolic model of Haemophilus haemolyticus HK386, version 2.01: 5 reactions and 5 genes.
Reactions are grouped by the subsystem they have in other AGORA2 strains.

1. Dimethylallyltranstransferase, EC 2.5.1.1
   Dimethylallyl diphosphate + Isopentenyl diphosphate → Geranyl diphosphate + Diphosphate  (cytoplasm)
   Genes: unknown gene and HMPREF1053_RS03875 and HMPREF1053_RS06055 and unknown gene

2. Geranyltranstransferase, EC 2.5.1.10
   Geranyl diphosphate + Isopentenyl diphosphate → Farnesyl diphosphate + Diphosphate  (cytoplasm)
   Genes: unknown genes and HMPREF1053_RS06055 and HMPREF1053_RS03875) or HMPREF1053_RS06055

3. Farnesyltranstransferase, EC 2.5.1.29
   Farnesyl diphosphate + Isopentenyl diphosphate → 2-trans,6-trans,10-trans-geranylgeranyl diphosphate(3-) + Diphosphate  (cytoplasm)
   Genes: HMPREF1053_RS03875

4. Farnesyltranstransferase (Trans, Trans, Cis-Geranylgeranyl Diphosphate-Generating), EC 2.5.1.-
   Farnesyl diphosphate + Isopentenyl diphosphate → Diphosphate + trans,trans,cis-Geranylgeranyl diphosphate  (cytoplasm)
   Genes: HMPREF1053_RS03560

5. Squalene epoxidase (nad[c])
   H+ + NADH + O2 + squalene → (S)-2,3-epoxysqualene + H2O + NAD+  (cytoplasm)
   Genes: WP_005644430.1 or WP_005645593.1

Subsystem: Cholesterol metabolism